# Protein export - Virgibacillus necropolis
KEGG pathway vne03060
Organism: Virgibacillus necropolis (Prokaryotes > Bacteria > Bacilli > Virgibacillus)
Projected from a reference pathway through KEGG orthologs, so not all of it need apply to this organism.
Class: Genetic Information Processing > Folding, sorting and degradation

The protein export is the active transport of proteins from the cytoplasm to the exterior of the cell, or to the periplasmic compartment in Gram-negative bacteria. The sec dependent pathway is the general protein export system that transports newly synthesized proteins into or across the cell membrane. The translocation channel is formed from a conserved trimeric membrane protein complex, called the Sec61/SecY complex. The twin-arginine translocation (Tat) pathway is another protein transport system that transports folded proteins in bacteria, archaea, and chloroplasts. Many Tat systems comprise three functionally different membrane proteins, TatA, TatB, and TatC, but TatA and TatE seem to have overlapping functions, with TatA having by far the more important role.

Genes:
CFK40_13455: arsenic-transporting ATPase [K01551; EC 7.3.2.7, 7.3.-.-]
ffs (CFK40_01505): signal recognition particle 4.5S RNA [K01983]
CFK40_06750: preprotein translocase subunit SecA [K03070; EC 7.4.2.8]
CFK40_01040: preprotein translocase subunit SecE [K03073]
CFK40_06965: preprotein translocase subunit SecG [K03075]
CFK40_00860: preprotein translocase subunit SecY [K03076]
lepB (CFK40_12355): signal peptidase I [K03100; EC 3.4.21.89]
lepB (CFK40_13350): signal peptidase I [K03100; EC 3.4.21.89]
lepB (CFK40_16815): signal peptidase I [K03100; EC 3.4.21.89]
CFK40_12850: signal peptidase II [K03101; EC 3.4.23.36]
CFK40_12390: signal recognition particle protein [K03106; EC 3.6.5.4]
CFK40_12400: signal recognition particle-docking protein FtsY [K03110]
CFK40_00365: twin-arginine translocase TatA/TatE family subunit [K03116]
tatA (CFK40_11325): twin-arginine translocase TatA/TatE family subunit [K03116]
CFK40_11330: twin-arginine translocase TatA/TatE family subunit [K03116]
CFK40_13795: twin-arginine translocase TatA/TatE family subunit [K03116]
tatC (CFK40_00370): twin-arginine translocase subunit TatC [K03118]
tatC (CFK40_11335): twin-arginine translocase subunit TatC [K03118]
yajC (CFK40_08900): preprotein translocase subunit YajC [K03210]
CFK40_01650: OxaA precursor [K03217]
CFK40_08920: protein translocase subunit SecDF [K12257]
